A KEGG organism pathway
Organism: Leifsonia xyli subsp. xyli CTCB07 (Prokaryotes > Bacteria > Actinomycetota > Leifsonia)
The steps and any description are KEGG's general ones. This genome's genes are matched to them by orthology.

## Interactions and regulation (reference wiring, genes placed by orthology)
Key: -> activation, -| inhibition, => induced expression, =| repressed expression, --- binding, -+- dissociation, ..> indirect effect, -/- lost interaction, ... state change.
Orthophosphate is linked to Lxx18290 [senX3] (relation type not given)
Lxx18290 [senX3] -> regX3 (phosphorylation)
regX3 => pstS; Lxx18290 [senX3]
Lxx05360 [mtrB] -> mtrA (phosphorylation)
mtrA => dnaA
cutS -> cutR (phosphorylation)
cutR => staP

## Genes
Lxx18290: two-component system, sensor protein [K07768; EC 2.7.13.3]
regX3 (Lxx18280): two-component system, regulatory protein [K07776]
pstS (Lxx18420): phosphate porter [K02040]
fliC (Lxx06240): flagellin-like protein [K02406]
fliA (Lxx06230): RNA polymerase, sigma factor [K02405]
motA (Lxx06440): chemotaxis motility protein A [K02556]
ctaA (Lxx11640): cytochrome oxidase assembly protein [K02259; EC 1.17.99.9]
Lxx13710: serine protease [K08372; EC 3.4.21.-]
Lxx05360: two-component system, sensor protein [K07654; EC 2.7.13.3]
mtrA (Lxx05350): two-component system, regulatory protein [K07670]
dnaA (Lxx00010): chromosomal replication initiator protein [K02313]
lysX (Lxx14500): lysyl-tRNA synthetase [K14205; EC 2.3.2.3]
cutS (Lxx22000): two-component system, sensor protein [K18351; EC 2.7.13.3]
cutR (Lxx22010): two-component system, regulatory protein [K18352]
staP (Lxx14260): membrane protein [K18353]
csrA (Lxx06470): carbon storage regulator, CsrA family [K03563]
Lxx22490: two-component system, regulatory protein [K07695]
Lxx04010: integral membrane protein [K12510, K12511]
glnA (Lxx10010): glutamine synthetase [K01915; EC 6.3.1.2]
glnA (Lxx10080): glutamine synthetase [K01915; EC 6.3.1.2]
yhfS (Lxx20900): acetyl-coA acyltransferase [K00626; EC 2.3.1.9]
dctA (Lxx21630): Na+/H+ dicarboxylate symporter [K11103]
cydA (Lxx12300): cytochrome D ubiquinol oxidase subunit I [K00425; EC 7.1.1.7]
cydB (Lxx12320): cytochrome D ubiquinol oxidase subunit II [K00426; EC 7.1.1.7]
Lxx14026: UDP-N-acetylglucosamine 2-epimerase [K01791; EC 5.1.3.14]
wecB (Lxx21100): UDP-N-acetylglucosamine 2-epimerase [K01791; EC 5.1.3.14]
celA (Lxx22675): cellulase [K01179; EC 3.2.1.4]

Name of this pathway: Two-component system - Leifsonia xyli subsp. xyli CTCB07
KEGG pathway lxx02020
Class: Environmental Information Processing > Signal transduction
